Organism: Chondromyces apiculatus DSM 436. Proteins placed by automatic annotation (unreviewed entries).

Sub-pathway: (S)-3-hydroxy-3-methylglutaryl-CoA from (R)-mevalonate
Step 1 of 1: hydroxymethylglutaryl-CoA reductase (EC 1.1.1.88). Genes: CAP_6522 (A0A017T1A9)
  (R)-mevalonate + 2 NAD(+) + CoA = (3S)-3-hydroxy-3-methylglutaryl-CoA + 2 NADH + 2 H(+) [RHEA:14833]

Pathway: (R)-mevalonate degradation (metabolic intermediate metabolism) in Chondromyces apiculatus DSM 436.
